# Cysteine and methionine metabolism - Dyadobacter fermentans
KEGG pathway dfe00270
Organism: Dyadobacter fermentans (Prokaryotes > Bacteria > Bacteroidota > Dyadobacter)
Projected from a reference pathway through KEGG orthologs, so not all of it need apply to this organism.
Class: Metabolism > Amino acid metabolism

Cysteine and methionine are sulfur-containing amino acids. Cysteine is synthesized from serine through different pathways in different organism groups. In bacteria and plants, cysteine is converted from serine (via acetylserine) by transfer of hydrogen sulfide. In animals, methionine-derived homocysteine is used as sulfur source and its condensation product with serine (cystathionine) is converted to cysteine. Cysteine is metabolized to pyruvate in multiple routes. Methionine is an essential amino acid, which animals cannot synthesize. In bacteria and plants, methionine is synthesized from aspartate. S-Adenosylmethionine (SAM), synthesized from methionine and ATP, is a methyl group donor in many important transfer reactions including DNA methylation for regulation of gene expression. SAM may also be used to regenerate methionine in the methionine salvage pathway.

[Methionine biosynthesis, aspartate => homoserine => methionine (module M00017, partly present)]
1) L-Aspartate => 4-Phospho-L-aspartate. ATP + L-Aspartate <=> ADP + 4-Phospho-L-aspartate (R00480, EC 2.7.2.4). Catalysed by aspartate kinase: Dfer_3817; bifunctional aspartokinase / homoserine dehydrogenase 1: Dfer_3152.
2) 4-Phospho-L-aspartate => L-Aspartate 4-semialdehyde. L-Aspartate 4-semialdehyde + Orthophosphate + NADP+ <=> 4-Phospho-L-aspartate + NADPH + H+ (R02291, EC 1.2.1.11). Catalysed by aspartate-semialdehyde dehydrogenase: Dfer_3732.
3) L-Aspartate 4-semialdehyde <=> L-Homoserine. L-Homoserine + NAD+ <=> L-Aspartate 4-semialdehyde + NADH + H+ (R01773, EC 1.1.1.3). Catalysed by bifunctional aspartokinase / homoserine dehydrogenase 1: Dfer_3152. Alternatively: L-Homoserine + NADP+ <=> L-Aspartate 4-semialdehyde + NADPH + H+ (R01775, EC 1.1.1.3). Catalysed by bifunctional aspartokinase / homoserine dehydrogenase 1: Dfer_3152.
4) L-Homoserine <=> O-Succinyl-L-homoserine. Succinyl-CoA + L-Homoserine <=> CoA + O-Succinyl-L-homoserine (R01777, EC 2.3.1.46). Catalysed by homoserine O-acetyltransferase/O-succinyltransferase: Dfer_2669.
5) O-Succinyl-L-homoserine => L-Cystathionine. O-Succinyl-L-homoserine + L-Cysteine <=> L-Cystathionine + Succinate (R03260, EC 2.5.1.48). Catalysed by cystathionine gamma-synthase: Dfer_3983.
6) From the product of step 3: L-Homoserine => O-Phospho-L-homoserine. ATP + L-Homoserine <=> ADP + O-Phospho-L-homoserine (R01771, EC 2.7.1.39). Catalysed by homoserine kinase: Dfer_3151.
7) O-Phospho-L-homoserine => L-Cystathionine. Reaction R13363. No gene is listed for this step.
8) L-Cystathionine => L-Homocysteine. Reaction R01286. No gene is listed for this step.
9) L-Homocysteine => L-Methionine. 5-Methyltetrahydrofolate + L-Homocysteine <=> Tetrahydrofolate + L-Methionine (R00946, EC 2.1.1.13). Catalysed by 5-methyltetrahydrofolate--homocysteine methyltransferase: Dfer_2804. Alternatively: 5-Methyltetrahydropteroyltri-L-glutamate + L-Homocysteine <=> Tetrahydropteroyltri-L-glutamate + L-Methionine (R04405, EC 2.1.1.14). Catalysed by 5-methyltetrahydropteroyltriglutamate--homocysteine methyltransferase: Dfer_2814.

[Methionine degradation (module M00035, partly present)]
1) L-Methionine => S-Adenosyl-L-methionine. Orthophosphate + Diphosphate + S-Adenosyl-L-methionine <=> ATP + L-Methionine + H2O (R00177, EC 2.5.1.6). Catalysed by S-adenosylmethionine synthetase: Dfer_3203.
2) S-Adenosyl-L-methionine => S-Adenosyl-L-homocysteine. Reaction R04858. No gene is listed for this step.
3) S-Adenosyl-L-homocysteine => L-Homocysteine. S-Adenosyl-L-homocysteine + H2O <=> Adenosine + L-Homocysteine (R00192, EC 3.13.2.1). Catalysed by adenosylhomocysteinase: Dfer_4522.
4) L-Serine + L-Homocysteine => L-Cystathionine. Reaction R01290. No gene is listed for this step.

[Further reactions]
- 5'-Methylthioadenosine => 5-Methylthio-D-ribose. 5'-Methylthioadenosine + H2O <=> Adenine + 5-Methylthio-D-ribose (R01401, EC 3.2.2.9). Catalysed by adenosylhomocysteine nucleosidase: Dfer_5287.
- 5'-Methylthioadenosine => S-Methyl-5-thio-D-ribose 1-phosphate. 5'-Methylthioadenosine + Orthophosphate <=> Adenine + S-Methyl-5-thio-D-ribose 1-phosphate (R01402, EC 2.4.2.28). Catalysed by purine-nucleoside/S-methyl-5'-thioadenosine phosphorylase / adenosine deaminase: Dfer_4799.
- S-Adenosyl-L-homocysteine => S-Ribosyl-L-homocysteine. S-Adenosyl-L-homocysteine + H2O <=> S-Ribosyl-L-homocysteine + Adenine (R00194, EC 3.2.2.9). Catalysed by adenosylhomocysteine nucleosidase: Dfer_5287.
- L-Serine <=> O-Acetyl-L-serine. L-Serine + Acetyl-CoA <=> O-Acetyl-L-serine + CoA (R00586, EC 2.3.1.30). Catalysed by serine O-acetyltransferase: Dfer_0057, Dfer_2038, Dfer_0243.
- Methanethiol => L-Methionine. O-Acetyl-L-homoserine + Methanethiol <=> L-Methionine + Acetate (R00651, EC 2.5.1.49). Catalysed by O-acetylhomoserine (thiol)-lyase: Dfer_1094.
- L-Homoserine => O-Acetyl-L-homoserine. Acetyl-CoA + L-Homoserine <=> CoA + O-Acetyl-L-homoserine (R01776, EC 2.3.1.31). Catalysed by homoserine O-acetyltransferase/O-succinyltransferase: Dfer_2669.
- O-Acetyl-L-homoserine => L-Homocysteine. O-Acetyl-L-homoserine + Hydrogen sulfide <=> L-Homocysteine + Acetate (R01287, EC 2.5.1.49). Catalysed by O-acetylhomoserine (thiol)-lyase: Dfer_1094.
- O-Acetyl-L-homoserine => L-Homocysteine. O-Acetyl-L-homoserine + Thiosulfate + Thioredoxin + H+ <=> L-Homocysteine + Sulfite + Thioredoxin disulfide + Acetate (R02026). Catalysed by cystathionine gamma-synthase: Dfer_3983; O-acetylhomoserine (thiol)-lyase: Dfer_1094.
- O-Acetyl-L-homoserine => L-Cystathionine. O-Acetyl-L-homoserine + L-Cysteine <=> L-Cystathionine + Acetate (R03217, EC 2.5.1.48). Catalysed by cystathionine gamma-synthase: Dfer_3983.
- O-Succinyl-L-homoserine => 2-Oxobutanoate. O-Succinyl-L-homoserine + H2O <=> 2-Oxobutanoate + Succinate + Ammonia (R00999, EC 2.5.1.48). Catalysed by cystathionine gamma-synthase: Dfer_3983.
- 2-Oxobutanoate <=> (S)-2-Aminobutanoate. (S)-2-Aminobutanoate + 2-Oxoglutarate <=> 2-Oxobutanoate + L-Glutamate (R10991, EC 2.6.1.42). Catalysed by branched-chain amino acid aminotransferase: Dfer_3303.
- O-Succinyl-L-homoserine => L-Homocysteine. O-Succinyl-L-homoserine + Hydrogen sulfide <=> L-Homocysteine + Succinate (R01288, EC 2.5.1.48, 2.5.1.-). Catalysed by cystathionine gamma-synthase: Dfer_3983; O-succinylhomoserine sulfhydrylase: Dfer_2612.
- 3-Sulfino-L-alanine => 3-Sulfinylpyruvate. 3-Sulfino-L-alanine + 2-Oxoglutarate <=> 3-Sulfinylpyruvate + L-Glutamate (R02619, EC 2.6.1.1). Catalysed by aspartate aminotransferase: Dfer_3724.
- Mercaptopyruvate => Pyruvate. Mercaptopyruvate + Thioredoxin <=> Hydrogen sulfide + Pyruvate + Thioredoxin disulfide (R03105, EC 2.8.1.2). Catalysed by thiosulfate/3-mercaptopyruvate sulfurtransferase: Dfer_1199.
- L-Cysteine <=> Mercaptopyruvate. L-Cysteine + 2-Oxoglutarate <=> Mercaptopyruvate + Glutamate (R00896, EC 2.6.1.1). Catalysed by aspartate aminotransferase: Dfer_3724.
- L-Cysteate <=> 3-Sulfopyruvate. L-Cysteate + 2-Oxoglutarate <=> 3-Sulfopyruvate + L-Glutamate (R02433, EC 2.6.1.1). Catalysed by aspartate aminotransferase: Dfer_3724.
- L-Serine => Dehydroalanine. L-Serine <=> Dehydroalanine + H2O (R00590, EC 4.3.1.17). Catalysed by L-serine dehydratase: Dfer_5758.
- O-Phospho-L-serine <=> 3-Phosphonooxypyruvate. O-Phospho-L-serine + 2-Oxoglutarate <=> 3-Phosphonooxypyruvate + L-Glutamate (R04173, EC 2.6.1.52). Catalysed by phosphoserine aminotransferase: Dfer_4691, Dfer_5113.
- 3-Phosphonooxypyruvate <=> 3-Phospho-D-glycerate. 3-Phospho-D-glycerate + NAD+ <=> 3-Phosphonooxypyruvate + NADH + H+ (R01513, EC 1.1.1.95). Catalysed by D-3-phosphoglycerate dehydrogenase / 2-oxoglutarate reductase: Dfer_0419, Dfer_3130, Dfer_4690.
- 1-Aminocyclopropane-1-carboxylate => 2-Oxobutanoate. 1-Aminocyclopropane-1-carboxylate + H2O <=> 2-Oxobutanoate + Ammonia (R00997, EC 3.5.99.7). Catalysed by 1-aminocyclopropane-1-carboxylate deaminase: Dfer_2577.
- O-Acetyl-L-serine => S-Sulfo-L-cysteine. O-Acetyl-L-serine + Thiosulfate <=> S-Sulfo-L-cysteine + Acetate (R03132, EC 2.5.1.144). Catalysed by S-sulfo-L-cysteine synthase (O-acetyl-L-serine-dependent): Dfer_3252.
- L-Methionine S-oxide => L-Methionine. L-Methionine + Thioredoxin disulfide + H2O <=> L-Methionine S-oxide + Thioredoxin (R02025, EC 1.8.4.14). Catalysed by L-methionine (R)-S-oxide reductase: Dfer_3668.
- (2R)-3-Sulfolactate <=> 3-Sulfopyruvate. (2R)-3-Sulfolactate + NAD+ <=> 3-Sulfopyruvate + NADH + H+ (R07136, EC 1.1.1.37). Catalysed by malate dehydrogenase: Dfer_4459.

[Compounds on the reference map, across all species]
S-Adenosyl-L-methionine; S-Adenosyl-L-homocysteine; Pyruvate; L-Alanine; L-Aspartate; Glutathione; Sulfate; L-Serine; L-Methionine; Sulfite; L-Cysteine; 2-Oxobutanoate; L-Homocysteine; 5'-Methylthioadenosine; 3-Phospho-D-glycerate; L-Homoserine; Hydrogen sulfide; Methanethiol; L-Aspartate 4-semialdehyde; L-Cystine; L-Cysteate; 3-Sulfino-L-alanine; D-Cysteine; Mercaptopyruvate; O-Acetyl-L-serine; O-Phospho-L-serine; O-Acetyl-L-homoserine; O-Succinyl-L-homoserine; S-Adenosylmethioninamine; 4-Methylthio-2-oxobutanoic acid; 1-Aminocyclopropane-1-carboxylate; L-Homocystine; Thiocysteine; Dehydroalanine; L-Cystathionine; (S)-2-Aminobutanoate; L-Methionine S-oxide; 4-Phospho-L-aspartate; 5-Methylthio-D-ribose; N-Formylmethionine; 3-Phosphonooxypyruvate; S-Inosyl-L-homocysteine; S-Ribosyl-L-homocysteine; S-Methyl-5-thio-D-ribose 1-phosphate; S-Methyl-5-thio-D-ribulose 1-phosphate; Nicotianamine; Aminoacyl-L-methionine; S-Glutathionyl-L-cysteine; 3-Sulfinylpyruvate; 3-Sulfopyruvate; 3-Mercaptolactate; S-Sulfo-L-cysteine; Ethylene; 3-(Methylthio)propanoate; Sulfur dioxide; 1-Deoxy-D-xylulose 5-phosphate; HSO3-; (S)-3-Sulfolactate; (2R)-3-Sulfolactate; 1,2-Dihydroxy-5-(methylthio)pent-1-en-3-one; 2,3-Diketo-5-methylthiopentyl-1-phosphate; 2-Hydroxy-3-keto-5-methylthiopentenyl-1-phosphate; N-Acyl-L-homoserine lactone; 5'-S-Methyl-5'-thioinosine; gamma-L-Glutamyl-L-2-aminobutyrate; Ophthalmate; S-Methyl-1-thio-D-xylulose 5-phosphate

[Related pathways]
- Glycolysis / Gluconeogenesis; Alanine, aspartate and glutamate metabolism; Glycine, serine and threonine metabolism; Valine, leucine and isoleucine biosynthesis; Taurine and hypotaurine metabolism; Glutathione metabolism; Pyruvate metabolism; Propanoate metabolism; Pantothenate and CoA biosynthesis; Terpenoid backbone biosynthesis; Sulfur metabolism
